# Ubiquinone and other terpenoid-quinone biosynthesis - Desulfolutivibrio sulfoxidireducens
KEGG pathway dsx00130
Organism: Desulfolutivibrio sulfoxidireducens (Prokaryotes > Bacteria > Thermodesulfobacteriota > Desulfolutivibrio)
Genes are placed on KEGG's reference pathway by orthology. The organism may not use every step.
Class: Metabolism > Metabolism of cofactors and vitamins

Menaquinone biosynthesis, futalosine pathway (module M00930, complete in this genome)
Step 1: Chorismate => 3-[(1-Carboxyvinyl)oxy]benzoate. Chorismate <=> 3-[(1-Carboxyvinyl)oxy]benzoate + H2O (R10666, EC 4.2.1.151). Catalysed by chorismate dehydratase: GD604_09315.
Step 2: 3-[(1-Carboxyvinyl)oxy]benzoate => 6-Amino-6-deoxyfutalosine. S-Adenosyl-L-methionine + 3-[(1-Carboxyvinyl)oxy]benzoate + H2O <=> 6-Amino-6-deoxyfutalosine + L-Methionine + HCO3- (R10667, EC 2.5.1.120). Catalysed by aminodeoxyfutalosine synthase: GD604_01550.
Step 3: 6-Amino-6-deoxyfutalosine => Futalosine. 6-Amino-6-deoxyfutalosine + H2O <=> Futalosine + Ammonia (R10695, EC 3.5.4.40). Catalysed by aminodeoxyfutalosine deaminase: GD604_18165.
Step 4: Futalosine => Dehypoxanthine futalosine. Futalosine + H2O <=> Dehypoxanthine futalosine + Hypoxanthine (R08587, EC 3.2.2.26). Catalysed by futalosine hydrolase: mqnB (GD604_14550).
Step 5: Dehypoxanthine futalosine => Cyclic dehypoxanthine futalosine. Dehypoxanthine futalosine + S-Adenosyl-L-methionine <=> Cyclic dehypoxanthine futalosine + 5'-Deoxyadenosine + L-Methionine (R08588, EC 1.21.98.1). Catalysed by cyclic dehypoxanthinyl futalosine synthase: mqnC (GD604_07870).
Step 6: Cyclic dehypoxanthine futalosine => 1,4-Dihydroxy-6-naphthoate. Cyclic dehypoxanthine futalosine <=> 1,4-Dihydroxy-6-naphthoate + Glycerone (R08589, EC 4.1.99.29). Catalysed by 5,8-dihydroxy-2-naphthoate synthase: GD604_14545.

Further reactions
  4-Hydroxybenzoate + all-trans-Polyprenyl diphosphate => 4-Hydroxy-3-polyprenylbenzoate. all-trans-Polyprenyl diphosphate + 4-Hydroxybenzoate <=> 4-Hydroxy-3-polyprenylbenzoate + Diphosphate (R05000, EC 2.5.1.39). Catalysed by 4-hydroxybenzoate polyprenyltransferase: GD604_02980.
  2-Methoxy-6-all-trans-polyprenyl-1,4-benzoquinol => 5-Methoxy-2-methyl-3-(all-trans-polyprenyl)benzene-1,4-diol. S-Adenosyl-L-methionine + 2-Methoxy-6-all-trans-polyprenyl-1,4-benzoquinol <=> S-Adenosyl-L-homocysteine + 5-Methoxy-2-methyl-3-(all-trans-polyprenyl)benzene-1,4-diol (R09737, EC 2.1.1.201). Catalysed by demethylmenaquinone methyltransferase / 2-methoxy-6-polyprenyl-1,4-benzoquinol methylase: GD604_14710.
  Demethylmenaquinol => Menaquinol. Demethylmenaquinol + S-Adenosyl-L-methionine <=> Menaquinol + S-Adenosyl-L-homocysteine (R09736, EC 2.1.1.163). Catalysed by demethylmenaquinone methyltransferase / 2-methoxy-6-polyprenyl-1,4-benzoquinol methylase: GD604_14710.
  4-Hydroxy-3-polyprenylbenzoate => 2-Polyprenylphenol. 2-Polyprenylphenol + CO2 <=> 4-Hydroxy-3-polyprenylbenzoate (R04985, EC 4.1.1.98). Catalysed by 4-hydroxy-3-polyprenylbenzoate decarboxylase: GD604_08090; flavin prenyltransferase: GD604_08075, GD604_08540.
  Phylloquinone => Phylloquinol. Phylloquinone + NADH + H+ <=> Phylloquinol + NAD+ (R03816, EC 1.6.5.2). Catalysed by NAD(P)H dehydrogenase (quinone): wrbA (GD604_16530).
  Menaquinone => Menaquinol. Menaquinone + H+ + NADH <=> Menaquinol + NAD+ (R02964, EC 1.6.5.2). Catalysed by NAD(P)H dehydrogenase (quinone): wrbA.
  2-Polyprenyl-6-methoxy-1,4-benzoquinone + S-Adenosyl-L-methionine <=> 2-Polyprenyl-3-methyl-6-methoxy-1,4-benzoquinone + S-Adenosyl-L-homocysteine (R08774). Catalysed by demethylmenaquinone methyltransferase / 2-methoxy-6-polyprenyl-1,4-benzoquinol methylase: GD604_14710.

Modules complete in this genome
  Menaquinone biosynthesis, futalosine pathway (M00930)
